L-cysteine biosynthesis in Noviherbaspirillum denitrificans

Class: Amino-acid biosynthesis. Proteins placed by automatic annotation (unreviewed entries).

Sub-pathway: L-cysteine from L-serine
Step 1 of 2: serine O-acetyltransferase (EC 2.3.1.30). Genes: AYR66_17630 (A0A254TEJ7), AYR66_18175 (A0A254TJZ1)
  L-serine + acetyl-CoA = O-acetyl-L-serine + CoA [RHEA:24560]
Step 2 of 2: cysteine synthase (EC 2.5.1.47). Genes: AYR66_03965 (A0A254T7V8), AYR66_11295 (A0A254TJW5)
  O-acetyl-L-serine + hydrogen sulfide = L-cysteine + acetate [RHEA:14829]
